Organism: Puniceibacterium antarcticum. Proteins placed by automatic annotation (unreviewed entries).

Sub-pathway: XMP from IMP
Step 1 of 1: IMP dehydrogenase (EC 1.1.1.205). Genes: guaB (P775_26350, A0A2G8QZV8)
  IMP + NAD(+) + H2O = XMP + NADH + H(+) [RHEA:11708]

Pathway: XMP biosynthesis via de novo pathway (purine metabolism) in Puniceibacterium antarcticum.
